Hydrogen sulfide biosynthesis in Sclerotinia sclerotiorum 1980 UF-70

Class: Sulfur metabolism. Proteins placed by automatic annotation (unreviewed entries).

Sub-pathway: sulfite from sulfate
Step 1 of 3: sulfate adenylyltransferase (EC 2.7.7.4); adenylyl-sulfate kinase (EC 2.7.1.25). Genes: MET3 (SS1G_04315, A7EG74)
  sulfate + ATP + H(+) = adenosine 5'-phosphosulfate + diphosphate [RHEA:18133]
  adenosine 5'-phosphosulfate + ATP = 3'-phosphoadenylyl sulfate + ADP + H(+) [RHEA:24152]
Step 2 of 3: adenylyl-sulfate kinase (EC 2.7.1.25). Genes: SS1G_14388 (A7F9V7)
  adenosine 5'-phosphosulfate + ATP = 3'-phosphoadenylyl sulfate + ADP + H(+) [RHEA:24152]
